Biosynthesis of ansamycins - Plantactinospora sp. BB1
KEGG pathway plat01051
Organism: Plantactinospora sp. BB1 (Prokaryotes > Bacteria > Actinomycetota > Plantactinospora)
The steps and any description are KEGG's general ones. This genome's genes are matched to them by orthology.
Class: Metabolism > Metabolism of terpenoids and polyketides

## Reactions
  UDP-glucose => UDP-3-ketoglucose. UDP-glucose + NAD+ <=> UDP-3-ketoglucose + NADH + H+ (R06594, EC 1.1.1.-). Catalysed by oxidoreductase: C6W10_21700.
  UDP-3-ketoglucose => UDP-kanosamine. UDP-3-ketoglucose + L-Glutamate <=> UDP-kanosamine + 2-Oxoglutarate (R06586, EC 2.6.1.-). Catalysed by 3-amino-5-hydroxybenzoate synthase: C6W10_21740.
  UDP-kanosamine <=> Kanosamine (R06587). Catalysed by AHBA synthesis associated protein: C6W10_21735.
  Kanosamine => Kanosamine 6-phosphate. ATP + Kanosamine <=> ADP + Kanosamine 6-phosphate (R06588, EC 2.7.1.179). Catalysed by kanosamine 6-kinase: C6W10_21650.
  Aminofructose 6-phosphate => Iminoerythrose 4-phosphate. Aminofructose 6-phosphate + D-Ribose 5-phosphate <=> Iminoerythrose 4-phosphate + Sedoheptulose 7-phosphate (R06590, EC 2.2.1.1). Catalysed by transketolase: C6W10_33605, C6W10_34020.
  AminoDHQ => 5-Amino-5-deoxy-3-dehydroshikimate. AminoDHQ <=> 5-Amino-5-deoxy-3-dehydroshikimate + H2O (R06593). Catalysed by 5-deoxy-5-amino-3-dehydroquinate dehydratase: C6W10_21675.
  5-Amino-5-deoxy-3-dehydroshikimate => 3-Amino-5-hydroxybenzoate. 5-Amino-5-deoxy-3-dehydroshikimate <=> 3-Amino-5-hydroxybenzoate + H2O (R06595, EC 4.2.1.144). Catalysed by 3-amino-5-hydroxybenzoate synthase: C6W10_21740.
